LPS lipid A biosynthesis in Evansella caseinilytica

Class: Bacterial outer membrane biogenesis. Proteins placed by automatic annotation (unreviewed entries).

Member: UDP-N-acetylglucosamine diphosphorylase (EC 2.7.7.23); glucosamine-1-phosphate N-acetyltransferase (EC 2.3.1.157). Genes: glmU (SAMN05421736_12736, A0A1H3UVU1)
  N-acetyl-alpha-D-glucosamine 1-phosphate + UTP + H(+) = UDP-N-acetyl-alpha-D-glucosamine + diphosphate [RHEA:13509]
  alpha-D-glucosamine 1-phosphate + acetyl-CoA = N-acetyl-alpha-D-glucosamine 1-phosphate + CoA + H(+) [RHEA:13725]
